3,8-divinyl-chlorophyllide a biosynthesis I (aerobic, light-dependent) in Chlorella ohadii
Subsystem of Chlorella Ohadii GEM (fayazsoleymani/c_ohadii_GEM), a genome-scale metabolic model of Chlorella ohadii. It holds 7 reactions and 14 genes.
The model file names no subsystems; reactions are grouped by the subsystem or pathway that their identifiers have in BiGG, VMH, KEGG or MetaCyc, so a group may be only a fragment of its pathway.

1. magnesium protoporphyrin IX methyltransferase;S-adenosyl-L-methionine:Mg-protoporphyrin IX methyltransferase (RXN-MG-PROTOPORPHYRIN-METHYLESTER-SYN), EC 2.1.1.11
   Mg-protoporphyrin [cytoplasm] + S-adenosyl-L-methionine [cytoplasm] + 0.00303491 prot_KAI7840079.1 [0] → S-adenosyl-L-homocysteine [cytoplasm] + magnesium-protoporphyrin IX 13-monomethyl ester [cytoplasm]
   Genes: KAI7840756.1
   KEGG R04237

2. imidazole-glycerol-phosphate synthase;imidazole glycerol phosphate synthase (GLUTAMIDOTRANS-RXN), EC 4.3.2.10
   phosphoribulosylformimino-AICAR-phosphate [chloroplast] + L-glutamine [chloroplast] + 1.51677e-05 prot_KAI7840864.1 [0] → D-erythro-1-(imidazol-4-yl)-glycerol 3-phosphate [chloroplast] + H+ [chloroplast] + L-glutamate [chloroplast] + 5-amino-1-(5-phospho-D-ribosyl)imidazole-4-carboxamide [chloroplast]
   Genes: KAI7840722.1
   KEGG R04558

3. magnesium chelatase (arm_RXN1F-20), EC 6.6.1.1
   Mg2+ [cytoplasm] + protoporphyrin IX [cytoplasm] + H2O [cytoplasm] + ATP [cytoplasm] → pmet_RXN1F-20 [0]
   Genes: KAI7835947.1 and KAI7837357.1 and KAI7837358.1 and KAI7841366.1 and KAI7841367.1 and KAI7841831.1 and KAI7843691.1 and KAI7843692.1
   KEGG R03877

4. N-acetylneuraminate-9-phosphate phosphatase (RXN-9989), EC 3.1.3.29
   N-acetyl-beta-neuraminate 9-phosphate + H2O → N-acetyl-beta-neuraminate + phosphate  (cytoplasm)
   Genes: KAI7844832.1
   KEGG R01805

5. UDP-galactose:beta-xylose beta-1,4-galactosyltransferase (2.4.1.133-RXN), EC 2.4.1.133
   UDP-alpha-D-galactose + Core-Protein-L-Ser-Xyl → CPD-8202 + UDP + H+  (cytoplasm)
   Genes: KAI7843013.1

6. methylthioalkylmalate dehydrogenase (RXNQT-4171), EC 1.1.1.85
   NAD+ [mitochondrion] + 3-[(5'-methylsulfanyl)pentyl]malate [mitochondrion] + 1.01336e-05 prot_KAI7842066.1 [0] → CO2 [mitochondrion] + NADH [mitochondrion] + 8-(methylsulfanyl)-2-oxooctanoate [mitochondrion]
   Genes: KAI7839151.1
   KEGG R08636

7. (mannosyl)6-(N-acetylglucosaminyl)2-diphosphodolichol:dolichyl beta-D-mannosyl phosphate mannosyl transferase (RXN-5467), EC 2.4.1.259
   CPD-171 + CPD-5165 → CPD-5166 + DOLICHOLP + H+  (endoplasmicReticulum)
   Genes: KAI7842794.1
   KEGG R06259

Genes: KAI7840756.1, KAI7840722.1, KAI7835947.1, KAI7837357.1, KAI7837358.1, KAI7841366.1, KAI7841367.1, KAI7841831.1, KAI7843691.1, KAI7843692.1, KAI7844832.1, KAI7843013.1, KAI7839151.1, KAI7842794.1